Trehalose biosynthesis in Novosphingobium fluoreni

Class: Glycan biosynthesis. Proteins placed by automatic annotation (unreviewed entries).

Member: alpha,alpha-trehalose-phosphate synthase (UDP-forming) (EC 2.4.1.15). Genes: GGR39_002230 (A0A7W6C4C5)
  D-glucose 6-phosphate + UDP-alpha-D-glucose = alpha,alpha-trehalose 6-phosphate + UDP + H(+) [RHEA:18889]
Member: trehalose-phosphatase (EC 3.1.3.12). Genes: GGR39_002232 (A0A7W6FZ11)
  alpha,alpha-trehalose 6-phosphate + H2O = alpha,alpha-trehalose + phosphate [RHEA:23420]
Other members. Genes: GGR39_000919 (A0A7W6C073)
